Organism: Manihot esculenta
Source: MapMan bin assignment (MapMan store resource 540)

Component LHCb1/2/3 (5):
LOC110605286, LOC110610507, LOC110605576, LOC110605195, LOC110627110

Component LHCb4 (2):
LOC110621655, LOC110618606

Component LHCb5 (1):
- LOC110600717 (chlorophyll a-b binding protein CP26, chloroplastic)

Component LHCb6 (1):
LOC110600603

Component LHCq (1):
- LOC110601760 (chlorophyll a-b binding protein 7, chloroplastic)

MapMan bin: Photosynthesis > photophosphorylation > photosystem II > LHC-II complex
Identifier: 1.1.1.1
Parent bin: Photosynthesis > photophosphorylation > photosystem II
Child terms with annotated genes: Photosynthesis > photophosphorylation > photosystem II > LHC-II complex > component LHCb1/2/3 (5); Photosynthesis > photophosphorylation > photosystem II > LHC-II complex > component LHCb4 (2); Photosynthesis > photophosphorylation > photosystem II > LHC-II complex > component LHCb5 (1); Photosynthesis > photophosphorylation > photosystem II > LHC-II complex > component LHCb6 (1); Photosynthesis > photophosphorylation > photosystem II > LHC-II complex > component LHCq (1)
